DTTP biosynthesis in Caedimonas varicaedens

Class: Pyrimidine metabolism. Proteins placed by automatic annotation (unreviewed entries).

Member: thymidylate synthase (FAD) (EC 2.1.1.148). Genes: thyX (Cva_01210, A0A0K8MDK7)
  dUMP + (6R)-5,10-methylene-5,6,7,8-tetrahydrofolate + NADPH + H(+) = dTMP + (6S)-5,6,7,8-tetrahydrofolate + NADP(+) [RHEA:29043]
